AGORA2 Streptococcus sp I G2: Fatty acid synthesis
Organism: Streptococcus sp I G2
98 reactions and 5 genes.

- 10-methyl-undecanoyl-ACP + H+ + Malonyl-[acyl-carrier protein] => 12-methyl-3-oxo-tridecanoyl-ACP + acyl carrier protein + CO2 in the cytosol. 10-methyl-undecanoyl-ACPmalonyl-[acyl-carrier-protein] C-acyltransferase (decarboxylating) (EC 2.3.1.41), encoded by 1156431.4.peg.1790 and 1156431.4.peg.1795.
- 12-methyl-3-oxo-tridecanoyl-ACP + H+ + NADPH <=> 12-methyl-3-hydroxy-tridecanoyl-ACP + NADP+ in the cytosol. 12-methyl-3-oxo-tridecanoyl-ACPNADP+ oxidoreductase (EC 1.1.1.100), encoded by 1156431.4.peg.99 or 1156431.4.peg.1794.
- 12-methyl-3-hydroxy-tridecanoyl-ACP => 12-methyl-trans-tridec-2-enoyl-ACP + H2O in the cytosol. 12-methyl-3-hydroxy-tridecanoyl-ACP hydro-lyase (EC 4.2.1.59), encoded by 1156431.4.peg.1797.
- 12-methyl-tridecanoyl-ACP + H+ + Malonyl-[acyl-carrier protein] => 14-methyl-3-oxo-pentadecanoyl-ACP + acyl carrier protein + CO2 in the cytosol. 12-methyl-tridecanoyl-ACPmalonyl-[acyl-carrier-protein] C-acyltransferase (decarboxylating) (EC 2.3.1.41), encoded by 1156431.4.peg.1790 and 1156431.4.peg.1795.
- 14-methyl-3-oxo-pentadecanoyl-ACP + H+ + NADPH <=> 14-methyl-3-hydroxy-pentadecanoyl-ACP + NADP+ in the cytosol. 14-methyl-3-oxo-pentadecanoyl-ACPNADP+ oxidoreductase (EC 1.1.1.100), encoded by 1156431.4.peg.99 or 1156431.4.peg.1794.
- 14-methyl-3-hydroxy-pentadecanoyl-ACP => 14-methyl-trans-pentadec-2-enoyl-ACP + H2O in the cytosol. 14-methyl-3-hydroxy-pentadecanoyl-ACP hydro-lyase (EC 4.2.1.59), encoded by 1156431.4.peg.1797.
- 2-methylpropionyl-ACP,isobutyryl-ACP + H+ + Malonyl-[acyl-carrier protein] => 4-methyl-3-oxo-pentanoyl-ACP + acyl carrier protein + CO2 in the cytosol. 2-methylpropionyl-ACPmalonyl-[acyl-carrier-protein] C-acyltransferase (decarboxylating) (EC 2.3.1.41), encoded by 1156431.4.peg.1790 and 1156431.4.peg.1795.
- 4-methyl-3-oxo-pentanoyl-ACP + H+ + NADPH <=> 4-methyl-3-hydroxy-pentanoyl-ACP + NADP+ in the cytosol. 4-methyl-3-oxo-pentanoyl-ACPNADP+ oxidoreductase (EC 1.1.1.100), encoded by 1156431.4.peg.99 or 1156431.4.peg.1794.
- 4-methyl-3-hydroxy-pentanoyl-ACP => 4-methyl-trans-pent-2-enoyl-ACP + H2O in the cytosol. 4-methyl-3-hydroxy-pentanoyl-ACP hydro-lyase (EC 4.2.1.59), encoded by 1156431.4.peg.1797.
- 3-methylbutanoyl-ACP,isovaleryl-ACP + H+ + Malonyl-[acyl-carrier protein] => 5-methyl-3-oxo-hexanoyl-ACP + acyl carrier protein + CO2 in the cytosol. 3-methylbutanoyl-ACPmalonyl-[acyl-carrier-protein] C-acyltransferase (decarboxylating) (EC 2.3.1.41), encoded by 1156431.4.peg.1790 and 1156431.4.peg.1795.
- 5-methyl-3-oxo-hexanoyl-ACP + H+ + NADPH <=> 5-methyl-3-hydroxy-hexanoyl-ACP + NADP+ in the cytosol. 5-methyl-3-oxo-hexanoyl-ACPNADP+ oxidoreductase (EC 1.1.1.100), encoded by 1156431.4.peg.99 or 1156431.4.peg.1794.
- 5-methyl-3-hydroxy-hexanoyl-ACP => 5-methyl-trans-hex-2-enoyl-ACP + H2O in the cytosol. 5-methyl-3-hydroxy-hexanoyl-ACP hydro-lyase (EC 4.2.1.59), encoded by 1156431.4.peg.1797.
- 5-methyl-trans-hex-2-enoyl-ACP + H+ + NADH => 5-methyl-hexanoyl-ACP + NAD+ in the cytosol. 5-methyl-trans-hex-2-enoyl-ACPNAD+ oxidoreductase (A-specific) (EC 1.3.1.9), no gene assigned.
- 5-methyl-hexanoyl-ACP + H+ + Malonyl-[acyl-carrier protein] => 7-methyl-3-oxo-octanoyl-ACP + acyl carrier protein + CO2 in the cytosol. 5-methyl-hexanoyl-ACPmalonyl-[acyl-carrier-protein] C-acyltransferase (decarboxylating) (EC 2.3.1.41), encoded by 1156431.4.peg.1790 and 1156431.4.peg.1795.
- 7-methyl-3-oxo-octanoyl-ACP + H+ + NADPH <=> 7-methyl-3-hydroxy-octanoyl-ACP + NADP+ in the cytosol. 7-methyl-3-oxo-octanoyl-ACPNADP+ oxidoreductase (EC 1.1.1.100), encoded by 1156431.4.peg.99 or 1156431.4.peg.1794.
- 7-methyl-3-hydroxy-octanoyl-ACP => 7-methyl-trans-oct-2-enoyl-ACP + H2O in the cytosol. 7-methyl-3-hydroxy-octanoyl-ACP hydro-lyase (EC 4.2.1.59), encoded by 1156431.4.peg.1797.
- 7-methyl-trans-oct-2-enoyl-ACP + H+ + NADH => 7-methyl-octanoyl-ACP + NAD+ in the cytosol. 7-methyl-trans-oct-2-enoyl-ACPNAD+ oxidoreductase (A-specific) (EC 1.3.1.9), no gene assigned.
- 7-methyl-octanoyl-ACP + H+ + Malonyl-[acyl-carrier protein] => 9-methyl-3-oxo-decanoyl-ACP + acyl carrier protein + CO2 in the cytosol. 7-methyl-octanoyl-ACPmalonyl-[acyl-carrier-protein] C-acyltransferase (decarboxylating) (EC 2.3.1.41), encoded by 1156431.4.peg.1790 and 1156431.4.peg.1795.
- 9-methyl-3-oxo-decanoyl-ACP + H+ + NADPH <=> 9-methyl-3-hydroxy-decanoyl-ACP + NADP+ in the cytosol. 9-methyl-3-oxo-decanoyl-ACPNADP+ oxidoreductase (EC 1.1.1.100), encoded by 1156431.4.peg.99 or 1156431.4.peg.1794.
- 9-methyl-3-hydroxy-decanoyl-ACP => 9-methyl-trans-dec-2-enoyl-ACP + H2O in the cytosol. 9-methyl-3-hydroxy-decanoyl-ACP hydro-lyase (EC 4.2.1.59), encoded by 1156431.4.peg.1797.
- 9-methyl-trans-dec-2-enoyl-ACP + H+ + NADH => 9-methyl-decanoyl-ACP + NAD+ in the cytosol. 9-methyl-trans-dec-2-enoyl-ACPNAD+ oxidoreductase (A-specific) (EC 1.3.1.9), no gene assigned.
- 9-methyl-decanoyl-ACP + H+ + Malonyl-[acyl-carrier protein] => 11-methyl-3-oxo-dodecanoyl-ACP + acyl carrier protein + CO2 in the cytosol. 9-methyl-decanoyl-ACPmalonyl-[acyl-carrier-protein] C-acyltransferase (decarboxylating) (EC 2.3.1.41), encoded by 1156431.4.peg.1790 and 1156431.4.peg.1795.
- 11-methyl-3-oxo-dodecanoyl-ACP + H+ + NADPH <=> 11-methyl-3-hydroxy-dodecanoyl-ACP + NADP+ in the cytosol. 11-methyl-3-oxo-dodecanoyl-ACPNADP+ oxidoreductase (EC 1.1.1.100), encoded by 1156431.4.peg.99 or 1156431.4.peg.1794.
- 11-methyl-3-hydroxy-dodecanoyl-ACP => 11-methyl-trans-dodec-2-enoyl-ACP + H2O in the cytosol. 11-methyl-3-hydroxy-dodecanoyl-ACP hydro-lyase (EC 4.2.1.59), encoded by 1156431.4.peg.1797.
- 11-methyl-trans-dodec-2-enoyl-ACP + H+ + NADPH => 11-methyl-dodecanoyl-ACP + NADP+ in the cytosol. 11mtddec2eACP[c][e]:nad[c]P+ oxidoreductase (A-specific) (EC 1.3.1.10), no gene assigned.
- 11-methyl-dodecanoyl-ACP + H+ + Malonyl-[acyl-carrier protein] => 13-methyl-3-oxo-tetra-decanoyl-ACP + acyl carrier protein + CO2 in the cytosol. 11-methyl-dodecanoyl-ACPmalonyl-[acyl-carrier-protein] C-acyltransferase (decarboxylating) (EC 2.3.1.41), encoded by 1156431.4.peg.1790 and 1156431.4.peg.1795.
- 13-methyl-3-oxo-tetra-decanoyl-ACP + H+ + NADPH <=> 13-methyl-3-hydroxy-tetra-decanoyl-ACP + NADP+ in the cytosol. 13-methyl-3-oxo-tetra-decanoyl-ACPNADP+ oxidoreductase (EC 1.1.1.100), encoded by 1156431.4.peg.99 or 1156431.4.peg.1794.
- 13-methyl-3-hydroxy-tetra-decanoyl-ACP => 13-methyl-trans-tetra-dec-2-enoyl-ACP + H2O in the cytosol. 13-methyl-3-hydroxy-tetra-decanoyl-ACP hydro-lyase (EC 4.2.1.59), encoded by 1156431.4.peg.1797.
- 13-methyl-trans-tetra-dec-2-enoyl-ACP + H+ + NADH => 13-methyl-tetra-decanoyl-ACP + NAD+ in the cytosol. 13-methyl-trans-tetra-dec-2-enoyl-ACPNAD+ oxidoreductase (A-specific) (EC 1.3.1.9), no gene assigned.
- 13-methyl-tetra-decanoyl-ACP + H+ + Malonyl-[acyl-carrier protein] => 15-methyl-3-oxo-hexa-decanoyl-ACP + acyl carrier protein + CO2 in the cytosol. 13-methyl-tetra-decanoyl-ACPmalonyl-[acyl-carrier-protein] C-acyltransferase (decarboxylating) (EC 2.3.1.41), encoded by 1156431.4.peg.1790 and 1156431.4.peg.1795.
- 15-methyl-3-oxo-hexa-decanoyl-ACP + H+ + NADPH <=> 15-methyl-3-hydroxy-hexa-decanoyl-ACP + NADP+ in the cytosol. 15-methyl-3-oxo-hexa-decanoyl-ACPNADP+ oxidoreductase (EC 1.1.1.100), encoded by 1156431.4.peg.99 or 1156431.4.peg.1794.
- 15-methyl-3-hydroxy-hexa-decanoyl-ACP => 15-methyl-trans-hexa-dec-2-enoyl-ACP + H2O in the cytosol. 15-methyl-3-hydroxy-hexa-decanoyl-ACP hydro-lyase (EC 4.2.1.59), encoded by 1156431.4.peg.1797.
- 15-methyl-trans-hexa-dec-2-enoyl-ACP + H+ + NADH => 15-methyl-hexa-decanoyl-ACP + NAD+ in the cytosol. 15-methyl-trans-hexa-dec-2-enoyl-ACPNAD+ oxidoreductase (A-specific) (EC 1.3.1.9), no gene assigned.
- 2-methylbutanoyl-ACP,2-methylbutyryl-ACP + H+ + Malonyl-[acyl-carrier protein] => 4-methyl-3-oxo-hexanoyl-ACP + acyl carrier protein + CO2 in the cytosol. 4-methyl-3-oxo-hexanoyl-ACPmalonyl-[acyl-carrier-protein] C-acyltransferase (decarboxylating) (EC 2.3.1.41), encoded by 1156431.4.peg.1790 and 1156431.4.peg.1795.
- 4-methyl-3-oxo-hexanoyl-ACP + H+ + NADPH <=> 4-methyl-3-hydroxy-hexanoyl-ACP + NADP+ in the cytosol. 4-methyl-3-oxo-hexanoyl-ACPNADP+ oxidoreductase (EC 1.1.1.100), encoded by 1156431.4.peg.99 or 1156431.4.peg.1794.
- 4-methyl-3-hydroxy-hexanoyl-ACP => 4-methyl-trans-hex-2-enoyl-ACP + H2O in the cytosol. 4-methyl-3-hydroxy-hexanoyl-ACP hydro-lyase (EC 4.2.1.59), encoded by 1156431.4.peg.1797.
- 4-methyl-trans-hex-2-enoyl-ACP + H+ + NADPH => 4-methyl-hexanoyl-ACP + NADP+ in the cytosol. 4mthex2eACP[c][e]:nad[c]P+ oxidoreductase (A-specific) (EC 1.3.1.10), no gene assigned.
- 4-methyl-hexanoyl-ACP + H+ + Malonyl-[acyl-carrier protein] => 6-methyl-3-oxo-octanoyl-ACP + acyl carrier protein + CO2 in the cytosol. 4-methyl-hexanoyl-ACPmalonyl-[acyl-carrier-protein] C-acyltransferase (decarboxylating) (EC 2.3.1.41), encoded by 1156431.4.peg.1790 and 1156431.4.peg.1795.
- 6-methyl-3-oxo-octanoyl-ACP + H+ + NADPH <=> 6-methyl-3-hydroxy-octanoyl-ACP + NADP+ in the cytosol. 6-methyl-3-oxo-octanoyl-ACPNADP+ oxidoreductase (EC 1.1.1.100), encoded by 1156431.4.peg.99 or 1156431.4.peg.1794.
- 6-methyl-3-hydroxy-octanoyl-ACP => 6-methyl-trans-oct-2-enoyl-ACP + H2O in the cytosol. 6-methyl-3-hydroxy-octanoyl-ACP hydro-lyase (EC 4.2.1.59), encoded by 1156431.4.peg.1797.
- 6-methyl-trans-oct-2-enoyl-ACP + H+ + NADPH => 6-methyl-octanoyl-ACP + NADP+ in the cytosol. 6mtoct2eACP[c][e]:nad[c]P+ oxidoreductase (A-specific) (EC 1.3.1.10), no gene assigned.
- 6-methyl-octanoyl-ACP + H+ + Malonyl-[acyl-carrier protein] => 8-methyl-3-oxo-decanoyl-ACP + acyl carrier protein + CO2 in the cytosol. 6-methyl-octanoyl-ACPmalonyl-[acyl-carrier-protein] C-acyltransferase (decarboxylating) (EC 2.3.1.41), encoded by 1156431.4.peg.1790 and 1156431.4.peg.1795.
- 8-methyl-3-oxo-decanoyl-ACP + H+ + NADPH <=> 8-methyl-3-hydroxy-decanoyl-ACP + NADP+ in the cytosol. 8-methyl-3-oxo-decanoyl-ACPNADP+ oxidoreductase (EC 1.1.1.100), encoded by 1156431.4.peg.99 or 1156431.4.peg.1794.
- 8-methyl-3-hydroxy-decanoyl-ACP => 8-methyl-trans-dec-2-enoyl-ACP + H2O in the cytosol. 8-methyl-3-hydroxy-decanoyl-ACP hydro-lyase (EC 4.2.1.59), encoded by 1156431.4.peg.1797.
- 8-methyl-trans-dec-2-enoyl-ACP + H+ + NADH => 8-methyl-decanoyl-ACP + NAD+ in the cytosol. 8-methyl-trans-dec-2-enoyl-ACPNAD+ oxidoreductase (A-specific) (EC 1.3.1.9), no gene assigned.
- 8-methyl-decanoyl-ACP + H+ + Malonyl-[acyl-carrier protein] => 10-methyl-3-oxo-dodecanoyl-ACP + acyl carrier protein + CO2 in the cytosol. 8-methyl-decanoyl-ACPmalonyl-[acyl-carrier-protein] C-acyltransferase (decarboxylating) (EC 2.3.1.41), encoded by 1156431.4.peg.1790 and 1156431.4.peg.1795.
- 10-methyl-3-oxo-dodecanoyl-ACP + H+ + NADPH <=> 10-methyl-3-hydroxy-dodecanoyl-ACP + NADP+ in the cytosol. 10-methyl-3-oxo-dodecanoyl-ACPNADP+ oxidoreductase (EC 1.1.1.100), encoded by 1156431.4.peg.99 or 1156431.4.peg.1794.
- 10-methyl-3-hydroxy-dodecanoyl-ACP => 10-methyl-trans-dodec-2-enoyl-ACP + H2O in the cytosol. 10-methyl-3-hydroxy-dodecanoyl-ACP hydro-lyase (EC 4.2.1.59), encoded by 1156431.4.peg.1797.
- 10-methyl-trans-dodec-2-enoyl-ACP + H+ + NADPH => 10-methyl-dodecanoyl-ACP + NADP+ in the cytosol. 10mtddec2eACP[c][e]:nad[c]P+ oxidoreductase (A-specific) (EC 1.3.1.10), no gene assigned.
- 10-methyl-dodecanoyl-ACP + H+ + Malonyl-[acyl-carrier protein] => 12-methyl-3-oxo-tetra-decanoyl-ACP + acyl carrier protein + CO2 in the cytosol. 10-methyl-dodecanoyl-ACPmalonyl-[acyl-carrier-protein] C-acyltransferase (decarboxylating) (EC 2.3.1.41), encoded by 1156431.4.peg.1790 and 1156431.4.peg.1795.
- 12-methyl-3-oxo-tetra-decanoyl-ACP + H+ + NADPH <=> 12-methyl-3-hydroxy-tetra-decanoyl-ACP + NADP+ in the cytosol. 12-methyl-3-oxo-tetra-decanoyl-ACPNADP+ oxidoreductase (EC 1.1.1.100), encoded by 1156431.4.peg.99 or 1156431.4.peg.1794.
- 12-methyl-3-hydroxy-tetra-decanoyl-ACP => 12-methyl-trans-tetra-dec-2-enoyl-ACP + H2O in the cytosol. 12-methyl-3-hydroxy-tetra-decanoyl-ACP hydro-lyase (EC 4.2.1.59), encoded by 1156431.4.peg.1797.
- 12-methyl-trans-tetra-dec-2-enoyl-ACP + H+ + NADPH => 12-methyl-tetra-decanoyl-ACP + NADP+ in the cytosol. 12mtmrs2eACP[c][e]:nad[c]P+ oxidoreductase (A-specific) (EC 1.3.1.10), no gene assigned.
- 12-methyl-tetra-decanoyl-ACP + H+ + Malonyl-[acyl-carrier protein] => 14-methyl-3-oxo-hexa-decanoyl-ACP + acyl carrier protein + CO2 in the cytosol. 12-methyl-tetra-decanoyl-ACPmalonyl-[acyl-carrier-protein] C-acyltransferase (decarboxylating) (EC 2.3.1.41), encoded by 1156431.4.peg.1790 and 1156431.4.peg.1795.
- 14-methyl-3-oxo-hexa-decanoyl-ACP + H+ + NADPH <=> 14-methyl-3-hydroxy-hexa-decanoyl-ACP + NADP+ in the cytosol. 14-methyl-3-oxo-hexa-decanoyl-ACPNADP+ oxidoreductase (EC 1.1.1.100), encoded by 1156431.4.peg.99 or 1156431.4.peg.1794.
- 14-methyl-3-hydroxy-hexa-decanoyl-ACP => 14-methyl-trans-hexa-dec-2-enoyl-ACP + H2O in the cytosol. 14-methyl-3-hydroxy-hexa-decanoyl-ACP hydro-lyase (EC 4.2.1.59), encoded by 1156431.4.peg.1797.
- 14-methyl-trans-hexa-dec-2-enoyl-ACP + H+ + NADPH => 14-methyl-hexa-decanoyl-ACP + NADP+ in the cytosol. 14mtpalm2eACP[c][e]:nad[c]P+ oxidoreductase (A-specific) (EC 1.3.1.10), no gene assigned.
- 4-methyl-pentanoyl-ACP + H+ + Malonyl-[acyl-carrier protein] => 6-methyl-3-oxo-heptanoyl-ACP + acyl carrier protein + CO2 in the cytosol. 4-methyl-pentanoyl-ACPmalonyl-[acyl-carrier-protein] C-acyltransferase (decarboxylating) (EC 2.3.1.41), encoded by 1156431.4.peg.1790 and 1156431.4.peg.1795.
- 6-methyl-3-oxo-heptanoyl-ACP + H+ + NADPH <=> 6-methyl-3-hydroxy-heptanoyl-ACP + NADP+ in the cytosol. 6-methyl-3-oxo-heptanoyl-ACPNADP+ oxidoreductase (EC 1.1.1.100), encoded by 1156431.4.peg.99 or 1156431.4.peg.1794.
- 6-methyl-3-hydroxy-heptanoyl-ACP => 6-methyl-trans-hept-2-enoyl-ACP + H2O in the cytosol. 6-methyl-3-hydroxy-heptanoyl-ACP hydro-lyase (EC 4.2.1.59), encoded by 1156431.4.peg.1797.
- 6-methyl-heptanoyl-ACP + H+ + Malonyl-[acyl-carrier protein] => 8-methyl-3-oxo-nonanoyl-ACP + acyl carrier protein + CO2 in the cytosol. 6-methyl-heptanoyl-ACPmalonyl-[acyl-carrier-protein] C-acyltransferase (decarboxylating) (EC 2.3.1.41), encoded by 1156431.4.peg.1790 and 1156431.4.peg.1795.
- 8-methyl-3-oxo-nonanoyl-ACP + H+ + NADPH <=> 8-methyl-3-hydroxy-nonanoyl-ACP + NADP+ in the cytosol. 8-methyl-3-oxo-nonanoyl-ACPNADP+ oxidoreductase (EC 1.1.1.100), encoded by 1156431.4.peg.99 or 1156431.4.peg.1794.
- 8-methyl-3-hydroxy-nonanoyl-ACP => 8-methyl-trans-non-2-enoyl-ACP + H2O in the cytosol. 8-methyl-3-hydroxy-nonanoyl-ACP hydro-lyase (EC 4.2.1.59), encoded by 1156431.4.peg.1797.
- 8-methyl-nonanoyl-ACP + H+ + Malonyl-[acyl-carrier protein] => 10-methyl-3-oxo-undecanoyl-ACP + acyl carrier protein + CO2 in the cytosol. 8-methyl-nonanoyl-ACPmalonyl-[acyl-carrier-protein] C-acyltransferase (decarboxylating) (EC 2.3.1.41), encoded by 1156431.4.peg.1790 and 1156431.4.peg.1795.
- 10-methyl-3-oxo-undecanoyl-ACP + H+ + NADPH <=> 10-methyl-3-hydroxy-undecanoyl-ACP + NADP+ in the cytosol. 10-methyl-3-oxo-undecanoyl-ACPNADP+ oxidoreductase (EC 1.1.1.100), encoded by 1156431.4.peg.99 or 1156431.4.peg.1794.
- 10-methyl-3-hydroxy-undecanoyl-ACP => 10-methyl-trans-undec-2-enoyl-ACP + H2O in the cytosol. 10-methyl-3-hydroxy-undecanoyl-ACP hydro-lyase (EC 4.2.1.59), encoded by 1156431.4.peg.1797.
- Acetyl-ACP + H+ + Malonyl-[acyl-carrier protein] => acyl carrier protein + Acetoacetyl-ACP + CO2 in the cytosol. beta-ketoacyl-ACP synthase (EC 2.3.1.41), encoded by 1156431.4.peg.1790 and 1156431.4.peg.1795.
- Acetoacetyl-ACP + H+ + NADPH <=> (3R)-3-Hydroxyacyl-[acyl-carrier protein] + NADP+ in the cytosol. 3-oxoacyl-[acyl-carrier-protein] reductase (n-C4:0) (EC 1.1.1.100), encoded by 1156431.4.peg.99 or 1156431.4.peg.1794.
- (3R)-3-Hydroxyacyl-[acyl-carrier protein] => But-2-enoyl-[acyl-carrier protein] + H2O in the cytosol. 3-hydroxyacyl-[acyl-carrier-protein] dehydratase (n-C4:0) (EC 4.2.1.59), encoded by 1156431.4.peg.1797.
- But-2-enoyl-[acyl-carrier protein] + H+ + NADH => Butyryl-ACP (n-C4:0ACP) + NAD+ in the cytosol. enoyl-[acyl-carrier-protein] reductase (NADH) (n-C4:0) (EC 1.3.1.9), no gene assigned.
- Butyryl-ACP (n-C4:0ACP) + H+ + Malonyl-[acyl-carrier protein] => 3-Oxohexanoyl-[acyl-carrier protein] + acyl carrier protein + CO2 in the cytosol. 3-oxoacyl-[acyl-carrier-protein] synthase (n-C6:0) (EC 2.3.1.41), encoded by 1156431.4.peg.1790 and 1156431.4.peg.1795.
- 3-Oxohexanoyl-[acyl-carrier protein] + H+ + NADPH <=> (R)-3-Hydroxyhexanoyl-[acyl-carrier protein] + NADP+ in the cytosol. 3-oxoacyl-[acyl-carrier-protein] reductase (n-C6:0) (EC 1.1.1.100), encoded by 1156431.4.peg.99 or 1156431.4.peg.1794.
- (R)-3-Hydroxyhexanoyl-[acyl-carrier protein] => H2O + trans-Hex-2-enoyl-[acyl-carrier protein] in the cytosol. 3-hydroxyacyl-[acyl-carrier-protein] dehydratase (n-C6:0) (EC 4.2.1.59), encoded by 1156431.4.peg.1797.
- H+ + NADH + trans-Hex-2-enoyl-[acyl-carrier protein] => Hexanoyl-ACP (n-C6:0ACP) + NAD+ in the cytosol. enoyl-[acyl-carrier-protein] reductase (NADH) (n-C6:0) (EC 1.3.1.9), no gene assigned.
- H+ + Hexanoyl-ACP (n-C6:0ACP) + Malonyl-[acyl-carrier protein] => 3-Oxooctanoyl-[acyl-carrier protein] + acyl carrier protein + CO2 in the cytosol. 3-oxoacyl-[acyl-carrier-protein] synthase (n-C8:0) (EC 2.3.1.41), encoded by 1156431.4.peg.1790 and 1156431.4.peg.1795.
- 3-Oxooctanoyl-[acyl-carrier protein] + H+ + NADPH <=> (R)-3-Hydroxyoctanoyl-[acyl-carrier protein] + NADP+ in the cytosol. 3-oxoacyl-[acyl-carrier-protein] reductase (n-C8:0) (EC 1.1.1.100), encoded by 1156431.4.peg.99 or 1156431.4.peg.1794.
- (R)-3-Hydroxyoctanoyl-[acyl-carrier protein] => H2O + trans-Oct-2-enoyl-[acyl-carrier protein] in the cytosol. 3-hydroxyacyl-[acyl-carrier-protein] dehydratase (n-C8:0) (EC 4.2.1.59), encoded by 1156431.4.peg.1797.
- H+ + NADH + trans-Oct-2-enoyl-[acyl-carrier protein] => NAD+ + Octanoyl-ACP (n-C8:0ACP) in the cytosol. enoyl-[acyl-carrier-protein] reductase (NADH) (n-C8:0) (EC 1.3.1.9), no gene assigned.
- H+ + Malonyl-[acyl-carrier protein] + Octanoyl-ACP (n-C8:0ACP) => 3-Oxodecanoyl-[acyl-carrier protein] + acyl carrier protein + CO2 in the cytosol. 3-oxoacyl-[acyl-carrier-protein] synthase (n-C10:0) (EC 2.3.1.41), encoded by 1156431.4.peg.1790 and 1156431.4.peg.1795.
- 3-Oxodecanoyl-[acyl-carrier protein] + H+ + NADPH <=> (R)-3-Hydroxydecanoyl-[acyl-carrier protein] + NADP+ in the cytosol. 3-oxoacyl-[acyl-carrier-protein] reductase (n-C10:0) (EC 1.1.1.100), encoded by 1156431.4.peg.99 or 1156431.4.peg.1794.
- (R)-3-Hydroxydecanoyl-[acyl-carrier protein] => H2O + trans-Dec-2-enoyl-[acyl-carrier protein] in the cytosol. 3-hydroxyacyl-[acyl-carrier-protein] dehydratase (n-C10:0) (EC 4.2.1.59), encoded by 1156431.4.peg.1797.
- H+ + NADH + trans-Dec-2-enoyl-[acyl-carrier protein] => Decanoyl-ACP (n-C10:0ACP) + NAD+ in the cytosol. enoyl-[acyl-carrier-protein] reductase (NADH) (n-C10:0) (EC 1.3.1.9), no gene assigned.
- Decanoyl-ACP (n-C10:0ACP) + H+ + Malonyl-[acyl-carrier protein] => 3-Oxododecanoyl-[acyl-carrier protein] + acyl carrier protein + CO2 in the cytosol. 3-oxoacyl-[acyl-carrier-protein] synthase (n-C12:0) (EC 2.3.1.41), encoded by 1156431.4.peg.1790 and 1156431.4.peg.1795.
- 3-Oxododecanoyl-[acyl-carrier protein] + H+ + NADPH <=> (R)-3-Hydroxydodecanoyl-[acyl-carrier protein] + NADP+ in the cytosol. 3-oxoacyl-[acyl-carrier-protein] reductase (n-C12:0) (EC 1.1.1.100), encoded by 1156431.4.peg.99 or 1156431.4.peg.1794.
- (R)-3-Hydroxydodecanoyl-[acyl-carrier protein] => H2O + trans-Dodec-2-enoyl-[acyl-carrier protein] in the cytosol. 3-hydroxyacyl-[acyl-carrier-protein] dehydratase (n-C12:0) (EC 4.2.1.59), encoded by 1156431.4.peg.1797.
- H+ + NADH + trans-Dodec-2-enoyl-[acyl-carrier protein] => Dodecanoyl-ACP (n-C12:0ACP) + NAD+ in the cytosol. enoyl-[acyl-carrier-protein] reductase (NADH) (n-C12:0) (EC 1.3.1.9), no gene assigned.
- Dodecanoyl-ACP (n-C12:0ACP) + H+ + Malonyl-[acyl-carrier protein] => 3-Oxotetradecanoyl-[acyl-carrier protein] + acyl carrier protein + CO2 in the cytosol. 3-oxoacyl-[acyl-carrier-protein] synthase (n-C14:0) (EC 2.3.1.41), encoded by 1156431.4.peg.1790 and 1156431.4.peg.1795.
- 3-Oxotetradecanoyl-[acyl-carrier protein] + H+ + NADPH <=> (R)-3-Hydroxytetradecanoyl-[acyl-carrier protein] + NADP+ in the cytosol. 3-oxoacyl-[acyl-carrier-protein] reductase (n-C14:0) (EC 1.1.1.100), encoded by 1156431.4.peg.99 or 1156431.4.peg.1794.
- (R)-3-Hydroxytetradecanoyl-[acyl-carrier protein] => H2O + trans-Tetradec-2-enoyl-[acyl-carrier protein] in the cytosol. 3-hydroxyacyl-[acyl-carrier-protein] dehydratase (n-C14:0) (EC 4.2.1.59), encoded by 1156431.4.peg.1797.
- H+ + NADH + trans-Tetradec-2-enoyl-[acyl-carrier protein] => Myristoyl-ACP (n-C14:0ACP) + NAD+ in the cytosol. enoyl-[acyl-carrier-protein] reductase (NADH) (n-C14:0) (EC 1.3.1.9), no gene assigned.
- H+ + Malonyl-[acyl-carrier protein] + Myristoyl-ACP (n-C14:0ACP) => 3-Oxohexadecanoyl-[acyl-carrier protein] + acyl carrier protein + CO2 in the cytosol. 3-oxoacyl-[acyl-carrier-protein] synthase (n-C16:0) (EC 2.3.1.41), encoded by 1156431.4.peg.1790 and 1156431.4.peg.1795.
- 3-Oxohexadecanoyl-[acyl-carrier protein] + H+ + NADPH <=> R-3-hydroxypalmitoyl-[acyl-carrier protein] + NADP+ in the cytosol. 3-oxoacyl-[acyl-carrier-protein] reductase (n-C16:0) (EC 1.1.1.100), encoded by 1156431.4.peg.99 or 1156431.4.peg.1794.
- R-3-hydroxypalmitoyl-[acyl-carrier protein] => H2O + trans-Hexadec-2-enoyl-[acyl-carrier protein] in the cytosol. 3-hydroxyacyl-[acyl-carrier-protein] dehydratase (n-C16:0) (EC 4.2.1.59), encoded by 1156431.4.peg.1797.
- H+ + NADH + trans-Hexadec-2-enoyl-[acyl-carrier protein] => NAD+ + Palmitoyl-ACP (n-C16:0ACP) in the cytosol. enoyl-[acyl-carrier-protein] reductase (NADH) (n-C16:0) (EC 1.3.1.9), no gene assigned.
- H+ + Malonyl-[acyl-carrier protein] + Palmitoyl-ACP (n-C16:0ACP) => 3-Oxooctadecanoyl-[acyl-carrier protein] + acyl carrier protein + CO2 in the cytosol. 3-oxoacyl-[acyl-carrier-protein] synthase (n-C18:0) (EC 2.3.1.41), encoded by 1156431.4.peg.1790 and 1156431.4.peg.1795.
- 3-Oxooctadecanoyl-[acyl-carrier protein] + H+ + NADPH <=> (R)-3-Hydroxyoctadecanoyl-[acyl-carrier protein] + NADP+ in the cytosol. 3-oxoacyl-[acyl-carrier-protein] reductase (n-C18:0) (EC 1.1.1.100), encoded by 1156431.4.peg.99 or 1156431.4.peg.1794.
- (R)-3-Hydroxyoctadecanoyl-[acyl-carrier protein] => H2O + trans-octadec-2-enoyl-[acyl-carrier protein] in the cytosol. 3-hydroxyacyl-[acyl-carrier-protein] dehydratase (n-C18:0) (EC 4.2.1.59), encoded by 1156431.4.peg.1797.
- H+ + NADH + trans-octadec-2-enoyl-[acyl-carrier protein] => NAD+ + Octadecanoyl-ACP (n-C18:0ACP) in the cytosol. enoyl-[acyl-carrier-protein] reductase (NADH) (n-C18:0) (EC 1.3.1.9), no gene assigned.

Genes: 1156431.4.peg.1797, 1156431.4.peg.99, 1156431.4.peg.1794, 1156431.4.peg.1790, 1156431.4.peg.1795